Organism: Lactococcus termiticola. Proteins placed by automatic annotation (unreviewed entries).

Sub-pathway: L-valine from pyruvate
Step 4 of 4: branched-chain-amino-acid transaminase (EC 2.6.1.42). Genes: ilvE (NtB2_01367, A0A2R5HGQ9)
  L-leucine + 2-oxoglutarate = 4-methyl-2-oxopentanoate + L-glutamate [RHEA:18321]
  L-valine + 2-oxoglutarate = 3-methyl-2-oxobutanoate + L-glutamate [RHEA:24813]
  L-isoleucine + 2-oxoglutarate = (S)-3-methyl-2-oxopentanoate + L-glutamate [RHEA:24801]

Pathway: L-valine biosynthesis (amino-acid biosynthesis) in Lactococcus termiticola.
